L-phenylalanine degradation in Xanthomonas pisi

Class: Amino-acid degradation. Proteins placed by automatic annotation (unreviewed entries).

Sub-pathway: acetoacetate and fumarate from L-phenylalanine
Step 1 of 6: phenylalanine 4-monooxygenase (EC 1.14.16.1). Genes: XpiCFBP4643_10775 (A0A2S7D429)
  (6R)-L-erythro-5,6,7,8-tetrahydrobiopterin + L-phenylalanine + O2 = (4aS,6R)-4a-hydroxy-L-erythro-5,6,7,8-tetrahydrobiopterin + L-tyrosine [RHEA:20273]
Step 4 of 6: homogentisate 1,2-dioxygenase (EC 1.13.11.5). Genes: hmgA (XpiCFBP4643_09160, A0A2S7D498)
  homogentisate + O2 = 4-maleylacetoacetate + H(+) [RHEA:15449]
